7-cyano-7-deazaguanine biosynthesis in Commensalibacter papalotli (ex Servin-Garciduenas et al. 2014)

Class: Purine metabolism. Proteins placed by automatic annotation (unreviewed entries).

Member: 6-carboxytetrahydropterin synthase (EC 4.1.2.50). Genes: COMX_08075 (W7DZ12)
  7,8-dihydroneopterin 3'-triphosphate + H2O = 6-carboxy-5,6,7,8-tetrahydropterin + triphosphate + acetaldehyde + 2 H(+) [RHEA:27966]
Member: 7-carboxy-7-deazaguanine synthase (EC 4.3.99.3). Genes: queE (COMX_08065, W7DKS1)
  6-carboxy-5,6,7,8-tetrahydropterin + H(+) = 7-carboxy-7-carbaguanine + NH4(+) [RHEA:27974]
Member: 7-cyano-7-deazaguanine synthase (EC 6.3.4.20). Genes: queC (COMX_08070, W7DUJ1)
  7-carboxy-7-carbaguanine + NH4(+) + 2 ATP = 7-cyano-7-carbaguanine + 2 AMP + 2 diphosphate + 2 H(+) [RHEA:27982]
